A KEGG organism pathway
Organism: Drosophila melanogaster (fruit fly) (Eukaryotes > Animals > Insects > Diptera)
Derived from the reference map by orthology, which does not show that the pathway is active here.

Reaction sequence 1 (genes listed for only part of it):
1) L-Tryptophan => 5-Hydroxy-L-tryptophan. Tetrahydrobiopterin + L-Tryptophan + Oxygen <=> 5-Hydroxy-L-tryptophan + Dihydrobiopterin + H2O (R01814, EC 1.14.16.4). Catalysed by tryptophan 5-monooxygenase: Trhn (Dmel_CG9122).
2) 5-Hydroxy-L-tryptophan => Serotonin. 5-Hydroxy-L-tryptophan <=> Serotonin + CO2 (R02701, EC 4.1.1.28). Catalysed by aromatic-L-amino-acid/L-tryptophan decarboxylase: Ddc (Dmel_CG10697).
3) Serotonin => N-Acetylserotonin. Acetyl-CoA + Serotonin <=> CoA + N-Acetylserotonin (R02911, EC 2.3.1.87). Catalysed by arylalkylamine N-acetyltransferase: speck (Dmel_CG3318).
4) N-Acetylserotonin => Melatonin. Reaction R03130. No gene is listed for this step.

Further reactions:
L-Tryptophan => L-Formylkynurenine. L-Tryptophan + Oxygen <=> L-Formylkynurenine (R00678, EC 1.13.11.11). Catalysed by tryptophan 2,3-dioxygenase: v (Dmel_CG2155).
L-Formylkynurenine => L-Kynurenine. L-Formylkynurenine + H2O <=> Formate + L-Kynurenine (R01959, EC 3.5.1.9). Catalysed by arylformamidase: KFase (Dmel_CG9542).
L-Kynurenine => 3-Hydroxy-L-kynurenine. L-Kynurenine + Oxygen + NADPH + H+ <=> 3-Hydroxy-L-kynurenine + NADP+ + H2O (R01960, EC 1.14.13.9). Catalysed by kynurenine 3-monooxygenase: cn (Dmel_CG1555).
L-Tryptophan => Tryptamine. L-Tryptophan <=> Tryptamine + CO2 (R00685, EC 4.1.1.105, 4.1.1.28). Catalysed by aromatic-L-amino-acid/L-tryptophan decarboxylase: Ddc.
3-Hydroxyanthranilate => Cinnavalininate. 2 3-Hydroxyanthranilate + 4 Oxygen <=> Cinnavalininate + 2 Superoxide + 2 Hydrogen peroxide + 2 H+ (R02670, EC 1.11.1.6). Catalysed by catalase: Cat (Dmel_CG6871), CatB (Dmel_CG9314).
Indole-3-acetaldehyde => Indole-3-acetate. Indole-3-acetaldehyde + NAD+ + H2O <=> Indole-3-acetate + NADH + H+ (R02678, EC 1.2.1.3). Catalysed by aldehyde dehydrogenase (NAD+): CG31075 (Dmel_CG31075), Aldh (Dmel_CG3752); aldehyde dehydrogenase family 7 member A1: Aldh7A1 (Dmel_CG9629).
Formylanthranilate => Anthranilate. Formylanthranilate + H2O <=> Formate + Anthranilate (R00988, EC 3.5.1.9). Catalysed by arylformamidase: KFase.
L-Kynurenine => 4-(2-Aminophenyl)-2,4-dioxobutanoate. L-Kynurenine + 2-Oxoglutarate <=> 4-(2-Aminophenyl)-2,4-dioxobutanoate + L-Glutamate (R01956, EC 2.6.1.7). Catalysed by kynurenine---oxoglutarate transaminase / cysteine-S-conjugate beta-lyase / glutamine---phenylpyruvate transaminase: Kyat (Dmel_CG6950).
3-Hydroxy-L-kynurenine => 4-(2-Amino-3-hydroxyphenyl)-2,4-dioxobutanoate. 3-Hydroxy-L-kynurenine + 2-Oxoglutarate <=> 4-(2-Amino-3-hydroxyphenyl)-2,4-dioxobutanoate + L-Glutamate (R04171, EC 2.6.1.7). Catalysed by kynurenine---oxoglutarate transaminase / cysteine-S-conjugate beta-lyase / glutamine---phenylpyruvate transaminase: Kyat.
3-Hydroxykynurenamine => 4,8-Dihydroxyquinoline. 3-Hydroxykynurenamine + Oxygen <=> 4,8-Dihydroxyquinoline + Ammonia + Hydrogen peroxide (R04907, EC 1.4.3.4). Catalysed by monoamine oxidase: shps (Dmel_CG13611).
2-Oxoadipate => Glutaryl-CoA. 2-Oxoadipate + CoA + NAD+ <=> Glutaryl-CoA + CO2 + NADH + H+ (R01933, EC 1.2.1.-). Catalysed by dihydrolipoyl dehydrogenase: CG7430 (Dmel_CG7430); 2-oxoglutarate dehydrogenase E2 component (dihydrolipoamide succinyltransferase): CG5214 (Dmel_CG5214); 2-oxoadipate dehydrogenase E1 component: CG1544 (Dmel_CG1544).
Glutaryl-CoA => Crotonoyl-CoA. Glutaryl-CoA + Electron-transferring flavoprotein <=> Crotonoyl-CoA + Reduced electron-transferring flavoprotein + CO2 (R02488, EC 1.3.8.6). Catalysed by glutaryl-CoA dehydrogenase: CG9547 (Dmel_CG9547).
Crotonoyl-CoA => (S)-3-Hydroxybutanoyl-CoA. (S)-3-Hydroxybutanoyl-CoA <=> Crotonoyl-CoA + H2O (R03026, EC 4.2.1.17). Catalysed by enoyl-CoA hydratase: Echs1 (Dmel_CG6543); enoyl-CoA hydratase / long-chain 3-hydroxyacyl-CoA dehydrogenase: Mtpalpha (Dmel_CG4389).
Acetoacetyl-CoA => Acetyl-CoA. 2 Acetyl-CoA <=> CoA + Acetoacetyl-CoA (R00238, EC 2.3.1.9). Catalysed by acetyl-CoA C-acetyltransferase: Acat1 (Dmel_CG10932), Acat2 (Dmel_CG9149).
5-Hydroxy-N-formylkynurenine => 5-Hydroxykynurenine. 5-Hydroxy-N-formylkynurenine + H2O <=> 5-Hydroxykynurenine + Formate (R04911, EC 3.5.1.9). Catalysed by arylformamidase: KFase.
5-Hydroxykynurenine => 5-Hydroxykynurenamine. 5-Hydroxykynurenamine + CO2 <=> 5-Hydroxykynurenine (R04909, EC 4.1.1.28). Catalysed by aromatic-L-amino-acid/L-tryptophan decarboxylase: Ddc.
5-Hydroxykynurenamine => 4,6-Dihydroxyquinoline. 5-Hydroxykynurenamine + H2O + Oxygen <=> 4,6-Dihydroxyquinoline + Ammonia + Hydrogen peroxide + H2O (R04908, EC 1.4.3.4). Catalysed by monoamine oxidase: shps.
Serotonin => 5-Hydroxyindoleacetaldehyde. Serotonin + H2O + Oxygen <=> 5-Hydroxyindoleacetaldehyde + Ammonia + Hydrogen peroxide (R02908, EC 1.4.3.4). Catalysed by monoamine oxidase: shps.
5-Hydroxyindoleacetaldehyde => 5-Hydroxyindoleacetate. 5-Hydroxyindoleacetaldehyde + NAD+ + H2O <=> 5-Hydroxyindoleacetate + H+ + NADH (R04903, EC 1.2.1.3). Catalysed by aldehyde dehydrogenase (NAD+): CG31075, Aldh; aldehyde dehydrogenase family 7 member A1: Aldh7A1.
Tryptamine => Indole-3-acetaldehyde. Tryptamine + H2O + Oxygen <=> Indole-3-acetaldehyde + Ammonia + Hydrogen peroxide (R02173, EC 1.4.3.4). Catalysed by monoamine oxidase: shps.

Compounds on the reference map, across all species:
Acetyl-CoA; L-Tryptophan; Anthranilate; 2-Oxoadipate; L-Kynurenine; Indolepyruvate; Acetoacetyl-CoA; Tryptamine; Indole; Glutaryl-CoA; 3-Hydroxyanthranilate; Indole-3-acetaldehyde; 5-Hydroxy-L-tryptophan; Serotonin; Crotonoyl-CoA; Indole-3-acetate; Indole-3-ethanol; N-Acetylserotonin; 7,8-Dihydroxykynurenate; (S)-3-Hydroxybutanoyl-CoA; 7,8-Dihydro-7,8-dihydroxykynurenate; 4-(2-Aminophenyl)-2,4-dioxobutanoate; Melatonin; 4-Hydroxy-2-quinolinecarboxylic acid; 2-Aminophenol; 2-Aminophenoxazin-3-one; N-Acetylisatin; 2-Aminomuconate; N-Acetylindoxyl; Xanthurenic acid; (Indol-3-yl)acetamide; L-Formylkynurenine; 2,3-Dihydroxyindole; Indole-3-acetaldehyde oxime; 3-Indoleacetonitrile; 3-Hydroxy-L-kynurenine; (Indol-3-yl)glycolaldehyde; gamma-Oxalocrotonate; 2-Formylaminobenzaldehyde; Quinolinate; 2-Aminomuconate semialdehyde; 2-Amino-3-carboxymuconate semialdehyde; 5-Hydroxyindoleacetaldehyde; 5-Hydroxyindoleacetate; 3-Hydroxykynurenamine; 4,8-Dihydroxyquinoline; 5-Hydroxykynurenamine; 4,6-Dihydroxyquinoline; Cinnavalininate; 5-(3'-Carboxy-3'-oxopropenyl)-4,6-dihydroxypicolinate; Formyl-N-acetyl-5-methoxykynurenamine; 6-Hydroxymelatonin; 3-Methylindolepyruvate; 4-(2-Amino-3-hydroxyphenyl)-2,4-dioxobutanoate; 5-Hydroxyindolepyruvate; Formyl-5-hydroxykynurenamine; 5-Hydroxy-N-formylkynurenine; 5-Hydroxykynurenine; 4-(2-Amino-5-hydroxyphenyl)-2,4-dioxobutanoate; Formylanthranilate; 5-(2'-Formylethyl)-4,6-dihydroxypicolinate; 5-(2'-Carboxyethyl)-4,6-dihydroxypicolinate; 5-(3'-Carboxy-3'-oxopropyl)-4,6-dihydroxypicolinate; Indoxyl; 5-Methoxytryptamine; 5-Methoxyindoleacetate; 6-Hydroxykynurenate; 8-Methoxykynurenate; 3-Methoxyanthranilate; 5-Hydroxyindoleacetylglycine; 3-Methyldioxyindole; 2-Formaminobenzoylacetate; Glucobrassicin; N-Methylserotonin; N-Methyltryptamine; Skatole; Picolinic acid; Indolylmethylthiohydroximate; Indolylmethyl-desulfoglucosinolate; S-(Indolylmethylthiohydroximoyl)-L-cysteine; N-Hydroxyl-tryptamine; (R)-(Indol-3-yl)lactate; 2-Oxoindole-3-acetate; Didemethylasterriquinone D

This pathway is Tryptophan metabolism - Drosophila melanogaster (fruit fly).
KEGG pathway dme00380
Class: Metabolism > Amino acid metabolism

Related pathways:
Glycolysis / Gluconeogenesis; Phenylalanine, tyrosine and tryptophan biosynthesis; Nicotinate and nicotinamide metabolism

References:
Woodward AW and Bartel B. Auxin: regulation, action, and interaction. Ann Bot 95:707-35 (2005) doi:10.1093/aob/mci083
